EMBL GEMs Diaphorobacter polyhydroxybutyrativorans SL 205: Membrane Lipid Metabolism
Organism: Diaphorobacter polyhydroxybutyrativorans SL 205
54 reactions and 41 genes.
The model file names no subsystems; reactions are grouped by the subsystem or pathway that their identifiers have in BiGG, VMH, KEGG or MetaCyc, so a group may be only a fragment of its pathway.

1. Acyl-CoA dehydrogenase (butanoyl-CoA) (ACOAD1f), EC 1.3.99.3
   Butanoyl-CoA + FAD ⇌ Crotonoyl-CoA + FADH2  (cytosol)
   Genes: BA022_RS02250 or BA022_RS12340 or BA022_RS14525 or BA022_RS14765 or BA022_RS17500 or BA022_RS17685 or BA022_RS17690

2. 3-hydroxyacyl-CoA dehydratase (3-hydroxybutanoyl-CoA) (ECOAH1), EC 4.2.1.55
   (S)-3-Hydroxybutanoyl-CoA ⇌ Crotonoyl-CoA + H2O  (cytosol)
   Genes: BA022_RS03190 or BA022_RS12330 or BA022_RS14565 or BA022_RS14630 or BA022_RS14850 or BA022_RS18120

3. Acyl-CoA dehydrogenase (hexanoyl-CoA) (ACOAD2f), EC 1.3.99.3
   FAD + Hexanoyl-CoA (n-C6:0CoA) ⇌ FADH2 + Trans-Hex-2-enoyl-CoA  (cytosol)
   Genes: BA022_RS02250 or BA022_RS12340 or BA022_RS14525 or BA022_RS14765 or BA022_RS17500 or BA022_RS17685 or BA022_RS17690

4. 3-hydroxyacyl-CoA dehydratase (3-hydroxyhexanoyl-CoA) (ECOAH2), EC 4.2.1.74
   (S)-3-Hydroxyhexanoyl-CoA ⇌ H2O + Trans-Hex-2-enoyl-CoA  (cytosol)
   Genes: BA022_RS05765 or BA022_RS12330 or BA022_RS14565 or BA022_RS14630 or BA022_RS14850 or BA022_RS18120

5. Acyl-CoA dehydrogenase (octanoyl-CoA) (ACOAD3f), EC 1.3.99.3
   FAD + Octanoyl-CoA (n-C8:0CoA) ⇌ FADH2 + Trans-Oct-2-enoyl-CoA  (cytosol)
   Genes: BA022_RS02250 or BA022_RS12340 or BA022_RS14525 or BA022_RS14765 or BA022_RS17685 or BA022_RS17690

6. 3-hydroxyacyl-CoA dehydratase (3-hydroxyoctanoyl-CoA) (ECOAH3), EC 4.2.1.74
   (S)-3-Hydroxyoctanoyl-CoA ⇌ H2O + Trans-Oct-2-enoyl-CoA  (cytosol)
   Genes: BA022_RS05765 or BA022_RS12330 or BA022_RS14565 or BA022_RS14630 or BA022_RS14850 or BA022_RS18120

7. Acyl-CoA dehydrogenase (dodecanoyl-CoA) (ACOAD5f), EC 1.3.99.3
   Dodecanoyl-CoA (n-C12:0CoA) + FAD → Trans-Dodec-2-enoyl-CoA + FADH2  (cytosol)
   Genes: BA022_RS02250 or BA022_RS12340 or BA022_RS14525 or BA022_RS14765 or BA022_RS17685 or BA022_RS17690

8. 3-hydroxyacyl-CoA dehydratase (3-hydroxydodecanoyl-CoA) (ECOAH5), EC 4.2.1.74
   (S)-3-Hydroxydodecanoyl-CoA ⇌ Trans-Dodec-2-enoyl-CoA + H2O  (cytosol)
   Genes: BA022_RS12330 or BA022_RS14565 or BA022_RS14630 or BA022_RS14850 or BA022_RS18120

9. Acyl-CoA dehydrogenase (tetradecanoyl-CoA) (ACOAD6f), EC 1.3.99.3
   FAD + Tetradecanoyl-CoA (n-C14:0CoA) ⇌ FADH2 + Trans-Tetradec-2-enoyl-CoA  (cytosol)
   Genes: BA022_RS02250 or BA022_RS12340 or BA022_RS14525 or BA022_RS14765 or BA022_RS17685 or BA022_RS17690

10. 3-cis-2-trans-enoyl-CoA isomerase (CTECOAI6), EC 5.3.3.8
   Tetradecenoyl-CoA (n-C14:1CoA) ⇌ Trans-Tetradec-2-enoyl-CoA  (cytosol)
   Genes: BA022_RS14565 or BA022_RS14630 or BA022_RS14850 or BA022_RS15685

11. 3-hydroxyacyl-CoA dehydratase (3-hydroxytetradecanoyl-CoA) (ECOAH6), EC 4.2.1.74
   (S)-3-Hydroxytetradecanoyl-CoA ⇌ H2O + Trans-Tetradec-2-enoyl-CoA  (cytosol)
   Genes: BA022_RS05765 or BA022_RS12330 or BA022_RS14565 or BA022_RS14630 or BA022_RS14850 or BA022_RS18120

12. Acyl-CoA dehydrogenase (octadecanoyl-CoA) (ACOAD8f)
   FAD + Stearoyl-CoA (n-C18:0CoA) ⇌ FADH2 + Trans-Octadec-2-enoyl-CoA  (cytosol)
   Genes: BA022_RS02250 or BA022_RS12340 or BA022_RS14525 or BA022_RS14765 or BA022_RS17685 or BA022_RS17690

13. 3-cis-2-trans-enoyl-CoA isomerase (CTECOAI8), EC 5.3.3.8
   Octadecenoyl-CoA (n-C18:1CoA) ⇌ Trans-Octadec-2-enoyl-CoA  (cytosol)
   Genes: BA022_RS14565 or BA022_RS14630 or BA022_RS14850 or BA022_RS15685

14. 3-hydroxyacyl-CoA dehydratase (3-hydroxyoctadecanoyl-CoA) (ECOAH8), EC 4.2.1.134
   (S)-3-Hydroxyoctadecanoyl-CoA ⇌ H2O + Trans-Octadec-2-enoyl-CoA  (cytosol)
   Genes: BA022_RS14565 or BA022_RS14630 or BA022_RS14850

15. 3-cis-2-trans-enoyl-CoA isomerase (CTECOAI7), EC 5.3.3.8
   Hexadecenoyl-CoA (n-C16:1CoA) ⇌ Trans-Hexadec-2-enoyl-CoA  (cytosol)
   Genes: BA022_RS14565 or BA022_RS14630 or BA022_RS14850 or BA022_RS15685

16. Acyl-CoA dehydrogenase (hexadecanoyl-CoA) (ACOAD7f), EC 1.3.99.3
   FAD + Palmitoyl-CoA (n-C16:0CoA) ⇌ FADH2 + Trans-Hexadec-2-enoyl-CoA  (cytosol)
   Genes: BA022_RS02250 or BA022_RS12340 or BA022_RS14525 or BA022_RS14765 or BA022_RS17685 or BA022_RS17690

17. 3-hydroxyacyl-CoA dehydratase (3-hydroxyhexadecanoyl-CoA) (ECOAH7), EC 4.2.1.74
   (S)-3-Hydroxyhexadecanoyl-CoA ⇌ H2O + Trans-Hexadec-2-enoyl-CoA  (cytosol)
   Genes: BA022_RS05765 or BA022_RS12330 or BA022_RS14565 or BA022_RS14630 or BA022_RS14850 or BA022_RS18120

18. Acetyl-CoA C-acetyltransferase (ACACT1r), EC 2.3.1.9
   2 Acetyl-CoA ⇌ Acetoacetyl-CoA + CoA  (cytosol)
   Genes: BA022_RS12325 or bktB or BA022_RS17680 or pcaF or BA022_RS03895 or BA022_RS14530 or BA022_RS05845 or BA022_RS06495 or BA022_RS14655 or BA022_RS15070

19. 3-hydroxyacyl-CoA dehydrogenase (acetoacetyl-CoA) (HACD1), EC 1.1.1.35
   Acetoacetyl-CoA + H+ + NADH ⇌ (S)-3-Hydroxybutanoyl-CoA + NAD+  (cytosol)
   Genes: BA022_RS04015 or BA022_RS12330 or BA022_RS12860

20. 3-hydroxyacyl-CoA dehydrogenase (acetoacetyl-CoA) (HACD1i), EC 1.1.1.35
   (S)-3-Hydroxybutanoyl-CoA + NAD+ → Acetoacetyl-CoA + H+ + NADH  (cytosol)
   Genes: BA022_RS02740 or BA022_RS03190 or BA022_RS15685

21. 3-ketoacyl-CoA thiolase (KAT1), EC 2.3.1.9
   Acetoacetyl-CoA + CoA → 2 Acetyl-CoA  (cytosol)
   Genes: BA022_RS14655 or BA022_RS17490

22. Acetyl-CoA C-acyltransferase (butanoyl-CoA) (r) (ACACT2r), EC 2.3.1.9
   Acetyl-CoA + Butanoyl-CoA ⇌ 3-Oxohexanoyl-CoA + CoA  (cytosol)
   Genes: BA022_RS12325 or bktB or BA022_RS06495 or BA022_RS14655 or BA022_RS15070

23. 3-hydroxyacyl-CoA dehydrogenase (3-oxohexanoyl-CoA) (HACD2), EC 1.1.1.35
   3-Oxohexanoyl-CoA + H+ + NADH ⇌ (S)-3-Hydroxyhexanoyl-CoA + NAD+  (cytosol)
   Genes: BA022_RS04015 or BA022_RS12330 or BA022_RS12860

24. 3-hydroxyacyl-CoA dehydrogenase (3-oxohexanoyl-CoA) (HACD2i), EC 1.1.1.35
   (S)-3-Hydroxyhexanoyl-CoA + NAD+ → 3-Oxohexanoyl-CoA + H+ + NADH  (cytosol)
   Genes: BA022_RS02740 or BA022_RS15685

25. Acetyl-CoA C-acyltransferase (hexanoyl-CoA) (r) (ACACT3r), EC 2.3.1.9
   Acetyl-CoA + Hexanoyl-CoA (n-C6:0CoA) ⇌ 3-Oxooctanoyl-CoA + CoA  (cytosol)
   Genes: BA022_RS12325 or bktB or BA022_RS06495 or BA022_RS14655 or BA022_RS15070

26. 3-hydroxyacyl-CoA dehydrogenase (3-oxooctanoyl-CoA) (HACD3), EC 1.1.1.35
   3-Oxooctanoyl-CoA + H+ + NADH ⇌ (S)-3-Hydroxyoctanoyl-CoA + NAD+  (cytosol)
   Genes: BA022_RS04015 or BA022_RS12330 or BA022_RS12860

27. 3-hydroxyacyl-CoA dehydrogenase (3-oxooctanoyl-CoA) (HACD3i), EC 1.1.1.35
   (S)-3-Hydroxyoctanoyl-CoA + NAD+ → 3-Oxooctanoyl-CoA + H+ + NADH  (cytosol)
   Genes: BA022_RS02740 or BA022_RS15685

28. Acetyl-CoA C-acyltransferase (octanoyl-CoA) (r) (ACACT4r), EC 2.3.1.9
   Acetyl-CoA + Octanoyl-CoA (n-C8:0CoA) ⇌ 3-Oxodecanoyl-CoA + CoA  (cytosol)
   Genes: BA022_RS12325 or bktB or BA022_RS06495 or BA022_RS14655 or BA022_RS15070

29. 3-hydroxyacyl-CoA dehydrogenase (3-oxodecanoyl-CoA) (HACD4), EC 1.1.1.35
   3-Oxodecanoyl-CoA + H+ + NADH ⇌ (S)-3-Hydroxydecanoyl-CoA + NAD+  (cytosol)
   Genes: BA022_RS04015 or BA022_RS12330 or BA022_RS12860

30. 3-hydroxyacyl-CoA dehydratase (3-hydroxydecanoyl-CoA) (ECOAH4), EC 4.2.1.74
   (S)-3-Hydroxydecanoyl-CoA ⇌ Trans-Dec-2-enoyl-CoA + H2O  (cytosol)
   Genes: BA022_RS05765 or BA022_RS12330 or BA022_RS14565 or BA022_RS14630 or BA022_RS14850 or BA022_RS18120

31. Acyl-CoA dehydrogenase (decanoyl-CoA) (ACOAD4f), EC 1.3.99.3
   Decanoyl-CoA (n-C10:0CoA) + FAD ⇌ Trans-Dec-2-enoyl-CoA + FADH2  (cytosol)
   Genes: BA022_RS02250 or BA022_RS12340 or BA022_RS14525 or BA022_RS14765 or BA022_RS17685 or BA022_RS17690

32. 3-hydroxyacyl-CoA dehydrogenase (3-oxodecanoyl-CoA) (HACD4i), EC 1.1.1.35
   (S)-3-Hydroxydecanoyl-CoA + NAD+ → 3-Oxodecanoyl-CoA + H+ + NADH  (cytosol)
   Genes: BA022_RS02740 or BA022_RS15685

33. Acetyl-CoA C-acyltransferase (dodecanoyl-CoA) (r) (ACACT6r), EC 2.3.1.9
   Acetyl-CoA + Dodecanoyl-CoA (n-C12:0CoA) ⇌ 3-Oxotetradecanoyl-CoA + CoA  (cytosol)
   Genes: BA022_RS12325 or bktB or BA022_RS06495 or BA022_RS14655 or BA022_RS15070

34. 3-hydroxyacyl-CoA dehydrogenase (3-oxotetradecanoyl-CoA) (HACD6), EC 1.1.1.35
   3-Oxotetradecanoyl-CoA + H+ + NADH ⇌ (S)-3-Hydroxytetradecanoyl-CoA + NAD+  (cytosol)
   Genes: BA022_RS04015 or BA022_RS12330 or BA022_RS12860

35. 3-hydroxyacyl-CoA dehydrogenase (3-oxotetradecanoyl-CoA) (HACD6i), EC 1.1.1.35
   (S)-3-Hydroxytetradecanoyl-CoA + NAD+ → 3-Oxotetradecanoyl-CoA + H+ + NADH  (cytosol)
   Genes: BA022_RS02740 or BA022_RS15685

36. Acetyl-CoA C-acyltransferase (tetradecanoyl-CoA) (r) (ACACT7r), EC 2.3.1.9
   Acetyl-CoA + Tetradecanoyl-CoA (n-C14:0CoA) ⇌ 3-Oxohexadecanoyl-CoA + CoA  (cytosol)
   Genes: BA022_RS12325 or bktB or BA022_RS06495 or BA022_RS14655 or BA022_RS15070

37. 3-hydroxyacyl-CoA dehydrogenase (3-oxohexadecanoyl-CoA) (HACD7), EC 1.1.1.35
   3-Oxohexadecanoyl-CoA + H+ + NADH ⇌ (S)-3-Hydroxyhexadecanoyl-CoA + NAD+  (cytosol)
   Genes: BA022_RS04015 or BA022_RS12330 or BA022_RS12860

38. 3-hydroxyacyl-CoA dehydrogenase (3-oxohexadecanoyl-CoA) (HACD7i), EC 1.1.1.35
   (S)-3-Hydroxyhexadecanoyl-CoA + NAD+ → 3-Oxohexadecanoyl-CoA + H+ + NADH  (cytosol)
   Genes: BA022_RS02740 or BA022_RS15685

39. Acetyl-CoA acyltransferase (hexadecanoyl-CoA), (r) (ACACT8r)
   3-Oxooctadecanoyl-CoA + CoA ⇌ Acetyl-CoA + Palmitoyl-CoA (n-C16:0CoA)  (cytosol)
   Genes: bktB or BA022_RS14655 or BA022_RS15070

40. Acetyl-CoA carboxylase (ACCOAC), EC 6.4.1.2
   Acetyl-CoA + ATP + Bicarbonate → ADP + H+ + Malonyl-CoA + Phosphate  (cytosol)
   Genes: BA022_RS02835 and accC and accD and accB

41. Malonyl-CoA-ACP transacylase (MCOATA), EC 2.3.1.86
   Acyl carrier protein + Malonyl-CoA ⇌ CoA + Malonyl-[acyl-carrier protein]  (cytosol)
   Genes: fabD or (acpP and fabD)

42. Fatty acid biosynthesis (n-C12:0) (C120SN)
   Acetoacetyl-ACP + 14 H+ + 4 Malonyl-[acyl-carrier protein] + 10 NADPH → 4 Acyl carrier protein + 4 CO2 + Dodecanoyl-ACP (n-C12:0ACP) + 5 H2O + 10 NADP+  (cytosol)
   Genes: fabZ and fabI and fabG and fabF

43. Acetyl-CoA ACP transacylase (ACOATA), EC 2.3.1.86
   Acyl carrier protein + Acetyl-CoA ⇌ Acetyl-ACP + CoA  (cytosol)
   Genes: fabB or BA022_RS00585 or fabF or (acpP and BA022_RS00585)

44. Beta-ketoacyl-ACP synthase (KAS14), EC 2.3.1.86
   Acetyl-ACP + H+ + Malonyl-[acyl-carrier protein] → Acyl carrier protein + Acetoacetyl-ACP + CO2  (cytosol)
   Genes: fabB or BA022_RS00585 or fabF

45. Fatty acid biosynthesis (n-C14:0) (C140SN)
   Acetoacetyl-ACP + 17 H+ + 5 Malonyl-[acyl-carrier protein] + 12 NADPH → 5 Acyl carrier protein + 5 CO2 + 6 H2O + Myristoyl-ACP (n-C14:0ACP) + 12 NADP+  (cytosol)
   Genes: fabZ and fabI and fabG and fabF

46. Fatty acid biosynthesis (n-C16:0) (C160SN)
   Acetoacetyl-ACP + 20 H+ + 6 Malonyl-[acyl-carrier protein] + 14 NADPH → 6 Acyl carrier protein + 6 CO2 + 7 H2O + 14 NADP+ + Palmitoyl-ACP (n-C16:0ACP)  (cytosol)
   Genes: fabZ and fabI and fabG and fabF

47. 3-hydroxy-myristoyl-ACP synthesis (KAS16)
   Dodecanoyl-ACP (n-C12:0ACP) + 2 H+ + Malonyl-[acyl-carrier protein] + NADPH → (R)-3-Hydroxytetradecanoyl-[acyl-carrier protein] + Acyl carrier protein + CO2 + NADP+  (cytosol)
   Genes: fabG and fabF

48. Beta-ketoacyl-ACP synthase (2) (KAS15), EC 2.3.1.180
   Acetyl-CoA + H+ + Malonyl-[acyl-carrier protein] → Acetoacetyl-ACP + CO2 + CoA  (cytosol)
   Genes: BA022_RS00585 or fabF

49. Malonyl-ACP decarboxylase (MACPD), EC 4.1.1.87
   H+ + Malonyl-[acyl-carrier protein] → Acetyl-ACP + CO2  (cytosol)
   Genes: fabB or BA022_RS00585 or fabF or fabF

50. Acetyl-CoA C-acyltransferase (decanoyl-CoA) (r) (ACACT5r), EC 2.3.1.9
   3-Oxododecanoyl-CoA + CoA → Acetyl-CoA + Decanoyl-CoA (n-C10:0CoA)  (cytosol)
   Genes: BA022_RS12325 or bktB or BA022_RS06495 or BA022_RS14655 or BA022_RS15070

51. 3-hydroxyacyl-CoA dehydrogenase (3-oxododecanoyl-CoA) (HACD5), EC 1.1.1.35
   3-Oxododecanoyl-CoA + H+ + NADH ⇌ (S)-3-Hydroxydodecanoyl-CoA + NAD+  (cytosol)
   Genes: BA022_RS04015 or BA022_RS12330 or BA022_RS12860

52. 3-hydroxyacyl-CoA dehydrogenase (3-oxododecanoyl-CoA) (HACD5i), EC 1.1.1.35
   (S)-3-Hydroxydodecanoyl-CoA + NAD+ → 3-Oxododecanoyl-CoA + H+ + NADH  (cytosol)
   Genes: BA022_RS02740 or BA022_RS15685

53. 3-hydroxyacyl-CoA dehydrogenase (3-oxooctadecanoyl-CoA), peroxisomal (HACD8), EC 1.1.1.35
   3-Oxooctadecanoyl-CoA + H+ + NADH ⇌ (S)-3-Hydroxyoctadecanoyl-CoA + NAD+  (cytosol)
   Genes: BA022_RS04015 or BA022_RS12860

54. 3-hydroxyacyl-CoA dehydrogenase (3-oxooctadecanoyl-CoA) (HACD8i), EC 1.1.1.35
   (S)-3-Hydroxyoctadecanoyl-CoA + NAD+ → 3-Oxooctadecanoyl-CoA + H+ + NADH  (cytosol)
   Genes: BA022_RS15685